L-threonine biosynthesis in Rubrivivax gelatinosus IL144

Class: Amino-acid biosynthesis. Proteins placed by automatic annotation (unreviewed entries).

Sub-pathway: L-threonine from L-aspartate
Step 1 of 5: aspartate kinase (EC 2.7.2.4). Genes: lysC (RGE_31600, I0HU12)
  L-aspartate + ATP = 4-phospho-L-aspartate + ADP [RHEA:23776]
Step 2 of 5: aspartate-semialdehyde dehydrogenase (EC 1.2.1.11). Genes: asd (RGE_12500, I0HNK4)
  L-aspartate 4-semialdehyde + phosphate + NADP(+) = 4-phospho-L-aspartate + NADPH + H(+) [RHEA:24284]
Step 4 of 5: homoserine kinase (EC 2.7.1.39). Genes: thrB (RGE_33890, I0HUP1)
  L-homoserine + ATP = O-phospho-L-homoserine + ADP + H(+) [RHEA:13985]

Not placed at a step:
Other members. Genes: hom (RGE_32590, I0HUB1)
